A KEGG organism pathway
Organism: Bartonella bacilliformis (Prokaryotes > Bacteria > Alphaproteobacteria > Bartonella)
Genes are placed on KEGG's reference pathway by orthology. The organism may not use every step.

Reaction sequence 1:
1) L-Glutamate => gamma-L-Glutamyl-L-cysteine. ATP + L-Glutamate + L-Cysteine <=> ADP + Orthophosphate + gamma-L-Glutamyl-L-cysteine (R00894, EC 6.3.2.2). Catalysed by glutamate---cysteine ligase: BARBAKC583_0301.
2) gamma-L-Glutamyl-L-cysteine => Glutathione. ATP + gamma-L-Glutamyl-L-cysteine + Glycine <=> ADP + Orthophosphate + Glutathione (R00497, EC 6.3.2.3). Catalysed by glutathione synthase: gshB (BARBAKC583_1229).

Further reactions:
- NADPH + Glutathione disulfide => NADP+ + Glutathione. 2 Glutathione + NADP+ <=> Glutathione disulfide + NADPH + H+ (R00115, EC 1.8.1.7). Catalysed by glutathione reductase (NADPH): gor (BARBAKC583_0604).
- Cys-Gly => Glycine + L-Cysteine. Cys-Gly + H2O <=> L-Cysteine + Glycine (R00899, EC 3.4.11.1, 3.4.11.2). Catalysed by leucyl aminopeptidase: BARBAKC583_1264; aminopeptidase N: pepN (BARBAKC583_0439).
- RX + Glutathione => R-S-Glutathione. RX + Glutathione <=> Halide + R-S-Glutathione (R03522, EC 2.5.1.18). Catalysed by glutathione S-transferase: BARBAKC583_1050.
- R-S-Cysteinylglycine => S-Substituted L-cysteine + Glycine. R-S-Cysteinylglycine + H2O <=> S-Substituted L-cysteine + Glycine (R04951, EC 3.4.11.1, 3.4.11.2). Catalysed by leucyl aminopeptidase: BARBAKC583_1264; aminopeptidase N: pepN.
- NADP+ => NADPH. Isocitrate + NADP+ <=> 2-Oxoglutarate + CO2 + NADPH + H+ (R00267, EC 1.1.1.42). Catalysed by isocitrate dehydrogenase: BARBAKC583_0743.
- L-Ornithine => Putrescine. L-Ornithine <=> Putrescine + CO2 (R00670, EC 4.1.1.17). Catalysed by ornithine decarboxylase: BARBAKC583_1090.

The pathway described above: Glutathione metabolism - Bartonella bacilliformis
KEGG pathway bbk00480
Class: Metabolism > Metabolism of other amino acids

Modules complete in this genome:
- Glutathione biosynthesis, glutamate => glutathione (M00118)
